A KEGG organism pathway
Organism: Mycoplasma bradburyae (Prokaryotes > Bacteria > Mycoplasmatota > Mycoplasma)
The steps and any description are KEGG's general ones. This genome's genes are matched to them by orthology.

Genes
NMG68_01995: UvrD-helicase domain-containing protein [K03657; EC 5.6.2.4]
NMG68_01160: DNA polymerase III subunit alpha [K02337; EC 2.7.7.7]
NMG68_00470: PolC-type DNA polymerase III [K03763; EC 2.7.7.7]
NMG68_03835: DNA polymerase III subunit beta [K02338; EC 2.7.7.7]
dnaX (NMG68_00690): DNA polymerase III subunit gamma/tau [K02343; EC 2.7.7.7]
NMG68_03805: DNA polymerase III subunit delta' [K02341; EC 2.7.7.7]
ligA (NMG68_03710): NAD-dependent DNA ligase LigA [K01972; EC 6.5.1.2]

This pathway is Mismatch repair - Mycoplasma bradburyae.
KEGG pathway mbra03430
Class: Genetic Information Processing > Replication and repair
